Organism: Lentithecium fluviatile CBS 122367. Proteins placed by automatic annotation (unreviewed entries).

Other members. Genes: K458DRAFT_405567 (A0A6G1IXJ4)

Pathway: IMP biosynthesis via salvage pathway (purine metabolism) in Lentithecium fluviatile CBS 122367.
